# Chromatin organisation > post-translational histone modification > PRC1 bifunctional histone ubiquitination and methylation reader complex > core components > modification writer component RING1

Organism: Cucumis sativus
Source: MapMan bin assignment (MapMan store resource 536)

Genes assigned to this bin (2):
- csav3_6g050270
- csav3_6g015200

Identifier: 12.3.4.1.2
Parent bin: Chromatin organisation > post-translational histone modification > PRC1 bifunctional histone ubiquitination and methylation reader complex > core components
